Solute transport > carrier-mediated transport > VIT family > iron cation transporter (VTL)
Marchantia polymorpha, MapMan bin assignment (MapMan store resource 538)

Identifier: 24.2.12.3
Parent bin: Solute transport > carrier-mediated transport > VIT family

Genes assigned to this bin (1):
- mapoly0102s0022
